A KEGG organism pathway
Organism: Panthera pardus (leopard) (Eukaryotes > Animals > Mammals > Carnivora)
Projected from a reference pathway through KEGG orthologs, so not all of it need apply to this organism.

[Interactions and regulation (reference wiring, genes placed by orthology)]
  Ultra-long-chain omega-hydroxy fatty acid binds DSG1 group (DSG1, DSG2, DSG3, DSG4).

[Genes]
  SPTLC2 (109253902): serine palmitoyltransferase 2 isoform X1 [K00654; EC 2.3.1.50]
  SPTLC3 (109274699): serine palmitoyltransferase 3 [K00654; EC 2.3.1.50]
  SPTLC1 (109275512): serine palmitoyltransferase 1 [K00654; EC 2.3.1.50]
  UGCG (109269973): ceramide glucosyltransferase [K00720; EC 2.4.1.80]
  GBA1 (109256251): glucosylceramidase isoform X1 [K01201; EC 3.2.1.45]
  FURIN (109273473): furin [K01349; EC 3.4.21.75]
  CAPN1 (109246719): calpain-1 catalytic subunit isoform X1 [K01367; EC 3.4.22.52]
  BLMH (109255188): bleomycin hydrolase [K01372; EC 3.4.22.40]
  PADI2 (109274190): protein-arginine deiminase [K01481; EC 3.5.3.15]
  PADI1 (109274191): protein-arginine deiminase [K01481; EC 3.5.3.15]
  PADI3 (109274193): protein-arginine deiminase [K01481; EC 3.5.3.15]
  PADI6 (109274194): protein-arginine deiminase [K01481; EC 3.5.3.15]
  HAL (109265364): histidine ammonia-lyase [K01745; EC 4.3.1.3]
  PPP2R1A (109252915): serine/threonine-protein phosphatase 2A 65 kDa regulatory subunit A alpha isoform [K03456]
  PPP2R1B (109278670): serine/threonine-protein phosphatase 2A 65 kDa regulatory subunit A beta isoform isoform X1 [K03456]
  PPP2R2B (109246311): serine/threonine-protein phosphatase 2A 55 kDa regulatory subunit B beta isoform isoform X1 [K04354]
  PPP2R2D (109256720): serine/threonine-protein phosphatase 2A 55 kDa regulatory subunit B delta isoform isoform X1 [K04354]
  PPP2R2C (109269702): protein phosphatase 2, regulatory subunit B, gamma isoform X1 [K04354]
  PPP2R2A (109277309): serine/threonine-protein phosphatase 2A 55 kDa regulatory subunit B alpha isoform isoform X1 [K04354]
  PPP2CA (109250803): serine/threonine-protein phosphatase 2A catalytic subunit alpha isoform [K04382; EC 3.1.3.16]
  PPP2CB (109277271): serine/threonine-protein phosphatase 2A catalytic subunit beta isoform [K04382; EC 3.1.3.16]
  CASP14 (109247507): caspase 14 [K04401; EC 3.4.22.-]
  KDSR (109275583): 3-ketodihydrosphingosine reductase [K04708; EC 1.1.1.102]
  TGM1 (109254970): protein-glutamine gamma-glutamyltransferase K isoform X1 [K05619; EC 2.3.2.13]
  TGM3 (109274804): transglutaminase 3 [K05620; EC 2.3.2.13]
  TGM5 (109263088): transglutaminase 5 [K05622; EC 2.3.2.13]
  ABCA12 (109265110): ATP-binding cassette, subfamily A (ABC1), member 12 [K05646]
  TJP1 (109273325): tight junction protein 1 [K05701]
  CLDN20 (109245334): claudin [K06087]
  CLDN7 (109245974): claudin [K06087]
  CLDN34 (109248276): claudin [K06087]
  109248354: claudin [K06087]
  CLDN14 (109249772): claudin [K06087]
  CLDN15 (109250533): claudin [K06087]
  CLDN3 (109250603): claudin [K06087]
  CLDN4 (109250605): claudin [K06087]
  109251043: claudin [K06087]
  109251044: claudin [K06087]
  CLDN19 (109254900): claudin [K06087]
  CLDN5 (109258655): claudin [K06087]
  CLDN2 (109258691): claudin [K06087]
  CLDN18 (109259731): claudin [K06087]
  CLDN8 (109260487): claudin [K06087]
  CLDN17 (109260493): claudin [K06087]
  CLDN11 (109262127): claudin [K06087]
  CLDN12 (109263665): claudin [K06087]
  CLDN10 (109264154): claudin [K06087]
  CLDN1 (109275312): claudin [K06087]
  CLDN16 (109275313): claudin [K06087]
  CLDN23 (109277239): claudin [K06087]
  CLDN9 (109278202): claudin [K06087]
  CLDN6 (109278205): claudin [K06087]
  CLDN25 (109278740): claudin [K06087]
  OCLN (109275040): occludin [K06088]
  COL4A6 (109253654): collagen alpha-6(IV) chain isoform X1 [K06237]
  COL4A5 (109253658): collagen alpha-5(IV) chain isoform X1 [K06237]
  COL4A1 (109263959): collagen alpha-1(IV) chain [K06237]
  COL4A2 (109264069): collagen alpha-2(IV) chain isoform X1 [K06237]
  COL4A4 (109264961): collagen alpha-4(IV) chain isoform X1 [K06237]
  COL4A3 (109264962): collagen alpha-3(IV) chain isoform X1 [K06237]
  LAMA5 (109253358): laminin subunit alpha-5 [K06240]
  LAMA3 (109276486): laminin subunit alpha-3 isoform X1 [K06240]
  LAMB3 (109255133): laminin subunit beta-3 [K06244]
  LAMC2 (109253935): laminin subunit gamma-2 [K06246]
  ITGA6 (109273006): integrin alpha-6 isoform X1 [K06485]
  ITGB4 (109276923): integrin beta-4 isoform X1 [K06525]
  DSG1 (109276441): desmoglein 1 [K07596]
  DSG2 (109276440): desmoglein 2 [K07597]
  DSG3 (109276443): desmoglein 3 [K07598]
  DSG4 (109276442): desmoglein 4 [K07599]
  DSC1 (109276445): desmocollin 1 [K07600]
  COL17A1 (109272857): collagen type XVII alpha [K07603]
  KRT25 (109247461): keratin, type I cytoskeletal 25 isoform X1 [K07604]
  KRT18 (109249180): keratin, type I cytoskeletal 18 [K07604]
  109258542: keratin, type I cuticular Ha3-I-like [K07604]
  109258588: keratin, type I cytoskeletal 16 [K07604]
  KRT10 (109260905): keratin, type I cytoskeletal 10 [K07604]
  KRT20 (109260908): keratin, type I cytoskeletal 20 [K07604]
  ALOX12B (109245908): arachidonate 12-lipoxygenase (R-type) [K08021; EC 1.13.11.-]
  PRSS8 (109259023): prostasin [K08664; EC 3.4.21.-]
  ST14 (109250316): suppressor of tumorigenicity protein 14 [K08670; EC 3.4.21.109]
  PCSK6 (109273335): proprotein convertase subtilisin\/kexin type 6 isoform X1 [K08672; EC 3.4.21.-]
  EPHX2 (109262341): bifunctional epoxide hydrolase 2 isoform X1 [K08726; EC 3.3.2.10, 3.1.3.76]
  SLC27A1 (109247580): solute carrier family 27 (fatty acid transporter), member 1/4 [K08745; EC 6.2.1.-]
  SLC27A4 (109250070): solute carrier family 27 (fatty acid transporter), member 1/4 [K08745; EC 6.2.1.-]
  JUP (109258560): junction plakoglobin [K10056]
  ELOVL1 (109254788): elongation of very long chain fatty acids protein 1 [K10247; EC 2.3.1.199]
  ELOVL4 (109263327): elongation of very long chain fatty acids protein 4 [K10249; EC 2.3.1.199]
  109276187: elongation of very long chain fatty acids protein 4 [K10249; EC 2.3.1.199]
  DSP (109249424): desmoplakin [K10381]
  DST (109271784): dystonin [K10382]
  EVPL (109276915): envoplakin [K10383]
  FLG (109256978): filaggrin [K10384]
  PPL (109278281): periplakin [K10386]
  PKP1 (109250449): plakophilin 1 [K10387]
  PLEC (109258306): plectin [K10388]
  PPP2R3C (109253325): serine/threonine-protein phosphatase 2A regulatory subunit B'' subunit gamma isoform X1 [K11583]
  PPP2R3B (109256152): serine/threonine-protein phosphatase 2A regulatory subunit B'' subunit beta isoform X1 [K11583]
  PPP2R3A (109259570): serine/threonine-protein phosphatase 2A regulatory subunit B'' subunit alpha isoform X1 [K11583]
  PPP2R5B (109246690): serine/threonine-protein phosphatase 2A 56 kDa regulatory subunit beta isoform isoform X1 [K11584]
  PPP2R5A (109254718): serine/threonine-protein phosphatase 2A 56 kDa regulatory subunit alpha isoform isoform X1 [K11584]
  PPP2R5E (109268349): serine/threonine-protein phosphatase 2A 56 kDa regulatory subunit epsilon isoform isoform X1 [K11584]
  PPP2R5D (109271642): serine/threonine-protein phosphatase 2A 56 kDa regulatory subunit delta isoform [K11584]
  PPP2R5C (109274569): serine/threonine-protein phosphatase 2A 56 kDa regulatory subunit gamma isoform isoform X1 [K11584]
  PKP2 (109268816): plakophilin 2 [K12642]
  ABHD5 (109248686): abhydrolase domain-containing protein 5 [K13699; EC 2.3.1.51]
  COL7A1 (109247769): collagen type VII alpha [K16628]
  PNPLA1 (109271519): omega-hydroxyceramide transacylase [K16813; EC 2.3.1.296]
  GBA2 (109270162): non-lysosomal glucosylceramidase isoform X1 [K17108; EC 3.2.1.45]
  S100A10 (109257033): protein S100-A10 [K17274]
  CYP4F22 (109247522): ultra-long-chain fatty acid omega-hydroxylase [K17731; EC 1.14.14.177]
  TCHH (109257085): trichohyalin [K18626]
  ALOXE3 (109245905): hydroperoxy icosatetraenoate dehydratase/isomerase [K18684; EC 4.2.1.152, 5.4.4.7]
  S100A8 (109256210): protein S100-A8 [K21127]
  S100A9 (109256370): protein S100-A9 [K21128]
  EPHX3 (109247513): epoxide hydrolase 3 [K22368; EC 3.3.2.10]
  CDSN (109249527): corneodesmosin [K23457]
  S100A1 (109256266): protein S100-A1 [K23758]
  S100A2 (109256376): protein S100-A2 [K23759]
  S100A3 (109256212): protein S100-A3 [K23760]
  S100A4 (109256364): protein S100-A4 [K23761]
  S100A5 (109256229): protein S100-A5 [K23762]
  S100A6 (109256373): protein S100-A6 [K23764]
  S100A13 (109256265): protein S100-A11/13 [K23765]
  S100A11 (109257076): protein S100-A11/13 [K23765]
  109256375: protein S100-A12 [K23766]
  S100A16 (109256360): protein S100-A16 [K23768]
  TCHHL1 (109257100): trichohyalin-like protein 1 [K23769]
  SDR9C7 (109270352): short-chain dehydrogenase/reductase family 9C member 7 [K24425; EC 1.1.1.-]
  ASPRV1 (109262380): retroviral-like aspartic protease 1 [K24552; EC 3.4.23.-]
  CERS3 (109273347): ceramide synthase 3 [K24622; EC 2.3.1.297, 2.3.1.298]
  IVL (109261052): involucrin [K28330]
  KAZN (109274378): kazrin [K28344]
  PKP3 (109259800): plakophilin 3 [K28841]

The pathway described above: Cornified envelope formation - Panthera pardus (leopard)
KEGG pathway ppad04382
Class: Organismal Systems > Development and regeneration
